16bestgem Pylaiella littoralis: L-arginine degradation VI (arginase 2 pathway)
Organism: Pylaiella littoralis
4 reactions and 13 genes.

- H2O + L-arginine <=> urea + L-ornithine in the cytosol. L-Arginine amidinohydrolase, encoded by (P_littoralis_Contig107_52_1) or (P_littoralis_Contig465_32_2 and P_littoralis_Contig326_7_7) or (P_littoralis_Contig43_196_1) or (P_littoralis_Contig101_63_6) or (P_littoralis_Contig68_37_3) or (P_littoralis_Contig525_8_3).
- L-ornithine + 2-oxoglutarate <=> L-glutamate + L-glutamate-5-semialdehyde in the cytosol. Ornithine--oxo-glutarate aminotransferase, encoded by (P_littoralis_Contig32_196_2) or (P_littoralis_Contig1142_1_1).
- H+ + H2O + (S)-1-pyrroline-5-carboxylate <=> L-glutamate-5-semialdehyde in the cytosol. L-glutamate 5-semialdehyde dehydratase (spontaneous), no gene assigned.
- (S)-1-pyrroline-5-carboxylate + NAD(P)H + 2 H+ => L-proline + NAD(P)+ in the cytosol. L-Proline:NAD+ 5-oxidoreductase, encoded by (P_littoralis_Contig964_1_1 and P_littoralis_Contig40_145_1) or (P_littoralis_Contig38_54_2) or (P_littoralis_Contig40_145_1) or (P_littoralis_Contig38_55_1).

Genes: P_littoralis_Contig107_52_1, P_littoralis_Contig465_32_2, P_littoralis_Contig326_7_7, P_littoralis_Contig43_196_1, P_littoralis_Contig101_63_6, P_littoralis_Contig68_37_3, P_littoralis_Contig525_8_3, P_littoralis_Contig32_196_2, P_littoralis_Contig1142_1_1, P_littoralis_Contig964_1_1, P_littoralis_Contig40_145_1, P_littoralis_Contig38_54_2, P_littoralis_Contig38_55_1